Pathway: Glycine, serine and threonine metabolism - Duncaniella dubosii
KEGG pathway ddb00260
Organism: Duncaniella dubosii (Prokaryotes > Bacteria > Bacteroidota > Duncaniella)
Projected from a reference pathway through KEGG orthologs, so not all of it need apply to this organism.
Class: Metabolism > Amino acid metabolism

[Serine biosynthesis, glycerate-3P => serine (module M00020, complete in this genome)]
(1) 3-Phospho-D-glycerate <=> 3-Phosphonooxypyruvate. 3-Phospho-D-glycerate + NAD+ <=> 3-Phosphonooxypyruvate + NADH + H+ (R01513, EC 1.1.1.95). Catalysed by D-3-phosphoglycerate dehydrogenase / 2-oxoglutarate reductase: E7747_03885.
(2) 3-Phosphonooxypyruvate <=> O-Phospho-L-serine. O-Phospho-L-serine + 2-Oxoglutarate <=> 3-Phosphonooxypyruvate + L-Glutamate (R04173, EC 2.6.1.52). Catalysed by phosphoserine aminotransferase: serC (E7747_03890).
(3) O-Phospho-L-serine => L-Serine. O-Phospho-L-serine + H2O <=> L-Serine + Orthophosphate (R00582, EC 3.1.3.3). Catalysed by phosphoserine phosphatase: serB (E7747_00560).

[Threonine biosynthesis, aspartate => homoserine => threonine (module M00018, partly present)]
(1) L-Aspartate => 4-Phospho-L-aspartate. ATP + L-Aspartate <=> ADP + 4-Phospho-L-aspartate (R00480, EC 2.7.2.4). Catalysed by aspartate kinase: E7747_12790; bifunctional aspartokinase / homoserine dehydrogenase 1: thrA (E7747_10315).
(2) 4-Phospho-L-aspartate => L-Aspartate 4-semialdehyde. L-Aspartate 4-semialdehyde + Orthophosphate + NADP+ <=> 4-Phospho-L-aspartate + NADPH + H+ (R02291, EC 1.2.1.11). Catalysed by aspartate-semialdehyde dehydrogenase: E7747_05140.
(3) L-Aspartate 4-semialdehyde <=> L-Homoserine. L-Homoserine + NAD+ <=> L-Aspartate 4-semialdehyde + NADH + H+ (R01773, EC 1.1.1.3). Catalysed by bifunctional aspartokinase / homoserine dehydrogenase 1: thrA. Alternatively: L-Homoserine + NADP+ <=> L-Aspartate 4-semialdehyde + NADPH + H+ (R01775, EC 1.1.1.3). Catalysed by bifunctional aspartokinase / homoserine dehydrogenase 1: thrA.
(4) L-Homoserine => O-Phospho-L-homoserine. Reaction R01771. No gene is listed for this step.
(5) O-Phospho-L-homoserine => L-Threonine. O-Phospho-L-homoserine + H2O <=> L-Threonine + Orthophosphate (R01466, EC 4.2.3.1). Catalysed by threonine synthase: thrC (E7747_10305), thrC (E7747_14180).

[Glycine cleavage system (module M00621, partly present)]
(1) Glycine + Lipoylprotein <=> [Protein]-S8-aminomethyldihydrolipoyllysine + CO2 (R03425, EC 1.4.4.2). Catalysed by glycine cleavage system P protein (glycine dehydrogenase) subunit 1: E7747_13380; glycine cleavage system P protein (glycine dehydrogenase) subunit 2: E7747_13375.
(2) [Protein]-S8-aminomethyldihydrolipoyllysine + Tetrahydrofolate <=> Dihydrolipoylprotein + 5,10-Methylenetetrahydrofolate + Ammonia (R04125, EC 2.1.2.10). Catalysed by glycine cleavage system T protein (aminomethyltransferase): gcvT (E7747_13390).
(3) Dihydrolipoylprotein => Lipoylprotein. Reaction R03815. No gene is listed for this step.
(4) From the substrate of step 2: Glycine + Tetrahydrofolate => Ammonia + 5,10-Methylenetetrahydrofolate. Glycine + Tetrahydrofolate + NAD+ <=> 5,10-Methylenetetrahydrofolate + Ammonia + CO2 + NADH + H+ (R01221, EC 1.4.1.27). Catalysed by glycine cleavage system P protein (glycine dehydrogenase) subunit 1: E7747_13380; glycine cleavage system P protein (glycine dehydrogenase) subunit 2: E7747_13375; glycine cleavage system T protein (aminomethyltransferase): gcvT; glycine cleavage system H protein: gcvH (E7747_13385).

[Further reactions]
- Glycine <=> L-Serine. 5,10-Methylenetetrahydrofolate + Glycine + H2O <=> Tetrahydrofolate + L-Serine (R00945, EC 2.1.2.1). Catalysed by glycine hydroxymethyltransferase: E7747_01065.
- L-Serine => Pyruvate. L-Serine <=> Pyruvate + Ammonia (R00220, EC 4.3.1.19). Catalysed by threonine dehydratase: E7747_06930.
- L-Threonine => 2-Oxobutanoate. L-Threonine <=> 2-Oxobutanoate + Ammonia (R00996, EC 4.3.1.19). Catalysed by threonine dehydratase: E7747_06930.
- L-Serine => Phosphatidylserine. CDP-diacylglycerol + L-Serine <=> CMP + Phosphatidylserine (R01800, EC 2.7.8.8). Catalysed by CDP-diacylglycerol---serine O-phosphatidyltransferase: pssA (E7747_04640).
- L-Serine => L-Tryptophan. L-Serine + Indoleglycerol phosphate <=> L-Tryptophan + D-Glyceraldehyde 3-phosphate + H2O (R02722, EC 4.2.1.20). Catalysed by tryptophan synthase beta chain: trpB (E7747_09720); tryptophan synthase beta chain: E7747_03535.
- D-Glycerate <=> Hydroxypyruvate. D-Glycerate + NAD+ <=> Hydroxypyruvate + NADH + H+ (R01388, EC 1.1.1.29). Catalysed by glycerate dehydrogenase: E7747_05265.
- 2-Phospho-D-glycerate <=> 3-Phospho-D-glycerate (R01518, EC 5.4.2.11, 5.4.2.12). Catalysed by 2,3-bisphosphoglycerate-dependent phosphoglycerate mutase: gpmA (E7747_00740); 2,3-bisphosphoglycerate-independent phosphoglycerate mutase: E7747_04125; 2,3-bisphosphoglycerate-independent phosphoglycerate mutase: E7747_10310.

[Modules complete in this genome]
- Serine biosynthesis, glycerate-3P => serine (M00020)
